# Biosynthesis of unsaturated fatty acids - Acinetobacter nosocomialis
KEGG pathway ano01040
Organism: Acinetobacter nosocomialis (Prokaryotes > Bacteria > other Gammaproteobacteria > Acinetobacter)
Genes are placed on KEGG's reference pathway by orthology. The organism may not use every step.
Class: Metabolism > Lipid metabolism

Reactions
* Palmitoyl-CoA => Hexadecanoic acid. Palmitoyl-CoA + H2O <=> CoA + Hexadecanoic acid (R01274, EC 3.1.2.2, 3.1.2.20, 3.1.2.-). Catalysed by acyl-CoA thioesterase I: RR32_13230; acyl-CoA thioesterase II: RR32_02135; acyl-CoA thioesterase: RR32_02755.
* Stearoyl-CoA => Oleoyl-CoA. Stearoyl-CoA + 2 Ferrocytochrome b5 + Oxygen + 2 H+ <=> Oleoyl-CoA + 2 Ferricytochrome b5 + 2 H2O (R02222, EC 1.14.19.1). Catalysed by stearoyl-CoA desaturase (Delta-9 desaturase): RR32_02980, RR32_06720.
* Links Stearoyl-CoA and Oleoyl-CoA. Stearoyl-CoA + NADPH + H+ + Oxygen <=> Oleoyl-CoA + NADP+ + 2 H2O (R12048, EC 1.14.19.-). Catalysed by NADPH-dependent stearoyl-CoA 9-desaturase: RR32_05335, RR32_17840; stearoyl-CoA 9-desaturase NADPH oxidoreductase: RR32_05330, RR32_17845.
* Palmitoyl-CoA => Palmitoleoyl-CoA. Palmitoyl-CoA + 2 Ferrocytochrome b5 + Oxygen + 2 H+ <=> Palmitoleoyl-CoA + 2 Ferricytochrome b5 + 2 H2O (R12173, EC 1.14.19.1). Catalysed by stearoyl-CoA desaturase (Delta-9 desaturase): RR32_02980, RR32_06720.
